Triacylglycerol biosynthesis in Streptomyces phyllanthi

Class: Glycerolipid metabolism. Proteins placed by automatic annotation (unreviewed entries).

Member: diacylglycerol O-acyltransferase (EC 2.3.1.20). Genes: FNH04_09405 (A0A5N8VYU7)
  an acyl-CoA + a 1,2-diacyl-sn-glycerol = a triacyl-sn-glycerol + CoA [RHEA:10868]
